One subsystem of EMBL GEMs Lactobacillus floricola DSM 23037 JCM 16512, a genome-scale metabolic model of Lactobacillus floricola DSM 23037 JCM 16512: 23 reactions and 16 genes.
The model file names no subsystems; reactions are grouped by the subsystem or pathway that their identifiers have in BiGG, VMH, KEGG or MetaCyc, so a group may be only a fragment of its pathway.

- (S)-Propane-1,2-diol [extracellular space] <-> (S)-Propane-1,2-diol [cytosol]. S-Propane-1,2-diol facilitated transport, no gene assigned.
- Butanal + H2O + Nicotinamide adenine dinucleotide -> Butyrate (n-C4:0) + 2 H+ + Nicotinamide adenine dinucleotide - reduced in the cytosol. Aldehyde dehydrogenase (butanal, NAD), no gene assigned.
- N-Acetyl-D-mannosamine + ATP -> N-Acetyl-D-mannosamine 6-phosphate + ADP + H+ in the cytosol. N-acetyl-D-mannosamine kinase (EC 2.7.1.60), encoded by WP_056974428.1.
- N-Acetyl-D-mannosamine 6-phosphate <-> N-Acetyl-D-glucosamine 6-phosphate in the cytosol. N-acetylmannosamine 6-phosphate epimerase (EC 5.1.3.9), no gene assigned.
- D Arabinose <-> D-Ribulose in the cytosol. L-fucose isomerase (EC 5.3.1.3), encoded by WP_056974470.1.
- ATP + Deoxyribose -> 2-Deoxy-D-ribose 5-phosphate + ADP + H+ in the cytosol. Deoxyribokinase (EC 2.7.1.15), encoded by WP_056974199.1.
- 2-Deoxy-D-ribose 1-phosphate <-> 2-Deoxy-D-ribose 5-phosphate in the cytosol. Phosphopentomutase 2 (deoxyribose) (EC 5.4.2.7), encoded by WP_056974221.1.
- H2O + Sucrose 6-phosphate -> D-Fructose + D-Glucose 6-phosphate in the cytosol. Beta-fructofuranosidase (EC 3.2.1.26), encoded by WP_082618838.1.
- ATP + D-Fructose -> ADP + D-Fructose 6-phosphate + H+ in the cytosol. Hexokinase (D-fructose:ATP) (EC 2.7.1.4), encoded by WP_056974245.1.
- D-Glucose 1-phosphate <-> D-Glucose 6-phosphate in the cytosol. Phosphoglucomutase (EC 5.4.2.5), encoded by WP_056974843.1.
- ATP + D-Fructose 1-phosphate -> ADP + D-Fructose 1,6-bisphosphate + H+ in the cytosol. Fructose-1-phosphate kinase (EC 2.7.1.56), encoded by WP_056974012.1.
- Glycerol 3-phosphate + Nicotinamide adenine dinucleotide phosphate <-> Dihydroxyacetone phosphate + H+ + Nicotinamide adenine dinucleotide phosphate - reduced in the cytosol. Glycerol-3-phosphate dehydrogenase (NADP) (EC 1.1.1.94), encoded by WP_056974426.1.
- D-Tagatose 1,6-biphosphate <-> Dihydroxyacetone phosphate + Glyceraldehyde 3-phosphate in the cytosol. Tagatose-bisphosphate aldolase (EC 4.1.2.40), encoded by WP_056974035.1.
- Galactitol 1-phosphate + Nicotinamide adenine dinucleotide <-> H+ + Nicotinamide adenine dinucleotide - reduced + D-Tagatose 6-phosphate in the cytosol. Galactitol-1-phosphate dehydrogenase (EC 1.1.1.251, 1.1.1.), no gene assigned.
- ATP + D-Tagatose 6-phosphate -> ADP + H+ + D-Tagatose 1,6-biphosphate in the cytosol. Phosphofructokinase (EC 2.7.1.56), encoded by WP_056974963.1.
- H+ + Hydroxypyruvate + Nicotinamide adenine dinucleotide - reduced -> (R)-Glycerate + Nicotinamide adenine dinucleotide in the cytosol. Hydroxypyruvate reductase (NADH) (EC 1.1.1.81), encoded by WP_056974672.1.
- D-Mannose 1-phosphate <-> D-Mannose 6-phosphate in the cytosol. Phosphomannomutase (EC 5.4.2.8), encoded by WP_056974424.1.
- Alpha-D-Ribose 1-phosphate <-> Alpha-D-Ribose 5-phosphate in the cytosol. Phosphopentomutase (EC 5.4.2, 5.4.2.2, 5.4.2.7), encoded by WP_056974221.1.
- Phosphate + Propanoyl-CoA -> Coenzyme A + Propanoyl phosphate in the cytosol. Phosphate acetyltransferase (EC 2.3.1.8), encoded by WP_056974833.1.
- ADP + Propanoyl phosphate <-> ATP + Propionate (n-C3:0) in the cytosol. Propionate kinase (EC 2.7.2.15), encoded by WP_056974854.1.
- ATP + D-Ribose -> ADP + H+ + Alpha-D-Ribose 5-phosphate in the cytosol. Ribokinase (EC 2.7.1.15), encoded by WP_056974199.1.
- UDPglucose <-> UDPgalactose in the cytosol. UDPglucose 4-epimerase (EC 5.1.3.2), encoded by WP_056974760.1.
- 3-Methyl-2-oxobutanoate + Coenzyme A + Ferredoxin (oxidized form 4:2) <-> CO2 + H+ + Isobutyryl-CoA + Ferredoxin (reduced form 4:2) in the cytosol. 3-methyl-2-oxobutanoate dehydrogenase (ferredoxin), no gene assigned.

Subsystem: Alternate Carbon Metabolism